A KEGG organism pathway
Organism: Fontisphaera persica (Prokaryotes > Bacteria > Verrucomicrobiota > Fontisphaera)
The steps and any description are KEGG's general ones. This genome's genes are matched to them by orthology.

Reactions:
Malonyl-CoA + Acyl-carrier protein => Malonyl-[acyl-carrier protein]. Malonyl-CoA + Acyl-carrier protein <=> CoA + Malonyl-[acyl-carrier protein] (R01626, EC 2.3.1.39). Catalysed by [acyl-carrier-protein] S-malonyltransferase: fabD (NXS98_13780).
Apo-[acyl-carrier protein] => Acyl-carrier protein. CoA + Apo-[acyl-carrier protein] <=> Adenosine 3',5'-bisphosphate + Acyl-carrier protein (R01625, EC 2.7.8.7). Catalysed by holo-[acyl-carrier protein] synthase: acpS (NXS98_13520).

Other genes on the map:
acpP (NXS98_00335): acyl carrier protein [K02078]
NXS98_09895: acyl carrier protein [K02078]

The pathway described above: Mycolic acid biosynthesis - Fontisphaera persica
KEGG pathway fpes00074
Class: Metabolism > Lipid metabolism
